Pathway: Renin secretion - Heterocephalus glaber (naked mole-rat)
KEGG pathway hgl04924
Organism: Heterocephalus glaber (naked mole-rat) (Eukaryotes > Animals > Mammals > Rodents)
Genes are placed on KEGG's reference pathway by orthology. The organism may not use every step.
Class: Organismal Systems > Endocrine system

Interactions and regulation (reference wiring, genes placed by orthology)
- Key: -> activation, -| inhibition, => induced expression, =| repressed expression, --- binding, -+- dissociation, ..> indirect effect, -/- lost interaction, ... state change.
- L-Adrenaline -> Adrb1/Adrb2/Adrb3
- Adrb1/Adrb2/Adrb3 -> Gnas/101705689 [GNAS]
- Gnas/101705689 [GNAS] -> Adcy5/Adcy6
- Adcy5/Adcy6 -> 3',5'-Cyclic AMP
- 3',5'-Cyclic AMP -> Prkaca/Prkacb
- Prkaca/Prkacb -> Creb1; Kcnma1
- Creb1 => Ren
- L-Noradrenaline -> Adrb1/Adrb2/Adrb3
- Prostaglandin E2 -> Ptger2/Ptger4
- Ptger2/Ptger4 -> Gnas/101705689 [GNAS]
- Adenosine -> Adora1
- Adora1 -> Gnai2/Gnai1/Gnai3
- Gnai2/Gnai1/Gnai3 -| Adcy5/Adcy6
- Adcyap1 -> Adcyap1r1
- Adcyap1r1 -> Gnas/101705689 [GNAS]
- Aqp1 -> Ptger2/Ptger4 (indirect effect)
- Calcium cation -| Adcy5/Adcy6
- Edn1/Edn2/Edn3 -> Ednra
- Ednra -> Gnaq
- Ednra -| Kcnj2
- Gnaq -> Plcb4 group (Plcb4, Plcb3, Plcb2, Plcb1)
- Plcb4 group -> D-myo-Inositol 1,4,5-trisphosphate
- D-myo-Inositol 1,4,5-trisphosphate -> Itpr1/Itpr2/Itpr3
- Agtr1 -> Angiotensin II
- Agtr1 -> Gnaq
- Calcium cation -> Pde1a/Pde1c/Pde1b; Calm2 group (Calm2, Calml4, Calml6, Calm1, Calml3, Calm3, Calml5, 101714220 [CALM])
- Calm2 group -> Ppp3ca group (Ppp3ca, Ppp3cb, Ppp3cc, Ppp3r1, Ppp3r2)
- Nitric oxide -> Gucy1a2 group (Gucy1a2, Gucy1a1, Gucy1b1, 101726611 [GUCY1B])
- Gucy1a2 group -> 3',5'-Cyclic GMP
- 3',5'-Cyclic GMP -| Pde3a/Pde3b
- Nppa -> Npr1
- Npr1 -> 3',5'-Cyclic GMP

Genes
- Ace (101701835): angiotensin I converting enzyme [K01283; EC 3.4.15.1]
- 101703133: angiotensin-converting enzyme-like [K01283; EC 3.4.15.1]
- Ctsb (101709008): cathepsin B [K01363; EC 3.4.22.1]
- Ren (101725618): renin [K01380; EC 3.4.23.15]
- Calm2 (101704751): calmodulin 2 [K02183]
- Calml4 (101707626): calmodulin like 4 [K02183]
- Calml6 (101712577): calmodulin like 6 [K02183]
- Calm1 (101713746): calmodulin 1 [K02183]
- 101714220: calmodulin-like [K02183]
- Calml3 (101716865): calmodulin like 3 [K02183]
- Calm3 (101724181): calmodulin 3 [K02183]
- Calml5 (101725309): calmodulin like 5 [K02183]
- Adrb1 (101706546): adrenoceptor beta 1 [K04141]
- Adrb2 (101708921): adrenoceptor beta 2 [K04142]
- Adrb3 (101721160): adrenoceptor beta 3 [K04143]
- Agtr1 (101714068): angiotensin II receptor type 1 [K04166]
- Ednra (101709844): endothelin receptor type A [K04197]
- Ptger2 (101718143): prostaglandin E receptor 2 [K04259]
- Ptger4 (101723705): prostaglandin E receptor 4 [K04261]
- Adora1 (101704638): adenosine A1 receptor [K04265]
- Prkaca (101707235): protein kinase cAMP-activated catalytic subunit alpha [K04345; EC 2.7.11.11]
- Prkacb (101721558): protein kinase cAMP-activated catalytic subunit beta [K04345; EC 2.7.11.11]
- Ppp3ca (101698959): protein phosphatase 3 catalytic subunit alpha [K04348; EC 3.1.3.16]
- Ppp3cb (101708178): protein phosphatase 3 catalytic subunit beta [K04348; EC 3.1.3.16]
- Ppp3cc (101719947): protein phosphatase 3 catalytic subunit gamma [K04348; EC 3.1.3.16]
- Adcyap1r1 (101713524): ADCYAP receptor type I [K04587]
- Gnai2 (101698645): G protein subunit alpha i2 [K04630]
- Gnai1 (101702965): G protein subunit alpha i1 [K04630]
- Gnai3 (101703043): G protein subunit alpha i3 [K04630]
- 101705689: guanine nucleotide-binding protein G(s) subunit alpha isoforms short [K04632]
- Gnas (101716905): GNAS complex locus [K04632]
- Gnaq (101715420): G protein subunit alpha q [K04634]
- Cacna1c (101717129): calcium voltage-gated channel subunit alpha1 C [K04850]
- Cacna1d (101714832): calcium voltage-gated channel subunit alpha1 D [K04851]
- Cacna1f (101722090): calcium voltage-gated channel subunit alpha1 F [K04853]
- Cacna1s (101726232): calcium voltage-gated channel subunit alpha1 S [K04857]
- Kcnma1 (101726007): potassium large conductance calcium-activated channel subfamily M alpha member 1 [K04936]
- Itpr1 (101706047): inositol 1,4,5-trisphosphate receptor type 1 [K04958]
- Itpr2 (101716022): inositol 1,4,5-trisphosphate receptor type 2 [K04959]
- Itpr3 (101706978): inositol 1,4,5-trisphosphate receptor type 3 [K04960]
- Kcnj2 (101714004): potassium inwardly-rectifying channel subfamily J member 2 [K04996]
- Clca1 (101708961): calcium-activated chloride channel regulator 1 [K05027]
- Clca2 (101707664): calcium-activated chloride channel regulator 2 [K05028]
- Clca4 (101707297): calcium-activated chloride channel regulator 4 [K05030]
- Edn3 (101722729): endothelin 3 [K05227]
- Adcyap1 (101722329): adenylate cyclase activating polypeptide 1 [K05262]
- Plcb4 (101696454): phospholipase C beta 4 [K05858; EC 3.1.4.11]
- Plcb3 (101697744): phospholipase C beta 3 [K05858; EC 3.1.4.11]
- Plcb2 (101708380): phospholipase C beta 2 [K05858; EC 3.1.4.11]
- Plcb1 (101725860): phospholipase C beta 1 [K05858; EC 3.1.4.11]
- Creb1 (101712503): cAMP responsive element binding protein 1 [K05870]
- Ppp3r1 (101706255): protein phosphatase 3 regulatory subunit B, alpha [K06268]
- Ppp3r2 (101710684): protein phosphatase 3 regulatory subunit B, beta [K06268]
- Adcy5 (101702436): adenylate cyclase 5 [K08045; EC 4.6.1.1]
- Adcy6 (101698189): adenylate cyclase 6 [K08046; EC 4.6.1.1]
- Agt (101717217): angiotensinogen [K09821]
- Aqp1 (101712783): aquaporin 1 (Colton blood group) [K09864]
- Gucy1a2 (101702803): guanylate cyclase 1 soluble subunit alpha 2 [K12318; EC 4.6.1.2]
- Gucy1a1 (101712487): guanylate cyclase 1 soluble subunit alpha [K12318; EC 4.6.1.2]
- Gucy1b1 (101724888): guanylate cyclase 1 soluble subunit beta [K12319; EC 4.6.1.2]
- 101726611: guanylate cyclase soluble subunit beta-2-like [K12319; EC 4.6.1.2]
- Npr1 (101714641): natriuretic peptide receptor 1 [K12323; EC 4.6.1.2]
- Nppa (101718417): natriuretic peptide A [K12334]
- Pde3b (101724440): phosphodiesterase 3B [K13296; EC 3.1.4.17]
- Pde1a (101712147): phosphodiesterase 1A [K13755; EC 3.1.4.17]
- Pde1c (101717015): phosphodiesterase 1C [K13755; EC 3.1.4.17]
- Pde1b (101718122): phosphodiesterase 1B [K13755; EC 3.1.4.17]
- Orai1 (101699660): ORAI calcium release-activated calcium modulator 1 [K16056]
- Edn1 (101724063): endothelin 1 [K16366]
- Edn2 (101718920): endothelin 2 [K16367]
- Pde3a (101704787): phosphodiesterase 3A [K19021; EC 3.1.4.17]
- Prkg2 (101697843): protein kinase, cGMP-dependent, type II [K19477; EC 2.7.11.12]
